MapMan bin: RNA processing > organelle machinery > RNA modification > C-to-U RNA editing > PPR-type RNA editing factor activities > RNA editing factor (MEF13)
Species: Hordeum vulgare
Database: MapMan bin assignment (PLAZA 5.0)
Identifier: 16.11.3.3.4.11
Parent bin: RNA processing > organelle machinery > RNA modification > C-to-U RNA editing > PPR-type RNA editing factor activities

Genes assigned to this bin (1):
- Horvu_MOREX_1H01G332100
